# Glycine, serine and threonine metabolism - Spirillospora sp. NBC_01491
KEGG pathway spiq00260
Organism: Spirillospora sp. NBC_01491 (Prokaryotes > Bacteria > Actinomycetota > Spirillospora)
Projected from a reference pathway through KEGG orthologs, so not all of it need apply to this organism.
Class: Metabolism > Amino acid metabolism

Serine is derived from 3-phospho-D-glycerate, an intermediate of glycolysis, and glycine is derived from serine. Threonine is an essential amino acid, which animals cannot synthesize. In bacteria and plants, threonine is derived from aspartate.

Threonine biosynthesis, aspartate => homoserine => threonine (module M00018, complete in this genome)
1. L-Aspartate => 4-Phospho-L-aspartate. ATP + L-Aspartate <=> ADP + 4-Phospho-L-aspartate (R00480, EC 2.7.2.4). Catalysed by aspartate kinase: OHA34_24265.
2. 4-Phospho-L-aspartate => L-Aspartate 4-semialdehyde. L-Aspartate 4-semialdehyde + Orthophosphate + NADP+ <=> 4-Phospho-L-aspartate + NADPH + H+ (R02291, EC 1.2.1.11). Catalysed by aspartate-semialdehyde dehydrogenase: OHA34_25820.
3. L-Aspartate 4-semialdehyde <=> L-Homoserine. L-Homoserine + NAD+ <=> L-Aspartate 4-semialdehyde + NADH + H+ (R01773, EC 1.1.1.3). Catalysed by homoserine dehydrogenase: OHA34_16865. Alternatively: L-Homoserine + NADP+ <=> L-Aspartate 4-semialdehyde + NADPH + H+ (R01775, EC 1.1.1.3). Catalysed by homoserine dehydrogenase: OHA34_16865.
4. L-Homoserine => O-Phospho-L-homoserine. ATP + L-Homoserine <=> ADP + O-Phospho-L-homoserine (R01771, EC 2.7.1.39). Catalysed by homoserine kinase: thrB (OHA34_16855).
5. O-Phospho-L-homoserine => L-Threonine. O-Phospho-L-homoserine + H2O <=> L-Threonine + Orthophosphate (R01466, EC 4.2.3.1). Catalysed by threonine synthase: thrC (OHA34_16860), thrC (OHA34_27660).

Ectoine biosynthesis, aspartate => ectoine (module M00033, complete in this genome)
1. L-Aspartate => 4-Phospho-L-aspartate. Reaction R00480 (OHA34_24265), as in step 1 of module M00018.
2. 4-Phospho-L-aspartate => L-Aspartate 4-semialdehyde. Reaction R02291 (OHA34_25820), as in step 2 of module M00018.
3. L-Aspartate 4-semialdehyde => L-2,4-Diaminobutanoate. L-Glutamate + L-Aspartate 4-semialdehyde <=> 2-Oxoglutarate + L-2,4-Diaminobutanoate (R06977, EC 2.6.1.76). Catalysed by diaminobutyrate-2-oxoglutarate transaminase: ectB (OHA34_36930).
4. L-2,4-Diaminobutanoate => N(gamma)-Acetyldiaminobutyrate. L-2,4-Diaminobutanoate + Acetyl-CoA <=> N(gamma)-Acetyldiaminobutyrate + CoA (R06978, EC 2.3.1.178). Catalysed by L-2,4-diaminobutyric acid acetyltransferase: ectA (OHA34_36935).
5. N(gamma)-Acetyldiaminobutyrate => Ectoine. N(gamma)-Acetyldiaminobutyrate <=> H2O + Ectoine (R06979, EC 4.2.1.108). Catalysed by L-ectoine synthase: OHA34_36925.

Serine biosynthesis, glycerate-3P => serine (module M00020, complete in this genome)
1. 3-Phospho-D-glycerate <=> 3-Phosphonooxypyruvate. 3-Phospho-D-glycerate + NAD+ <=> 3-Phosphonooxypyruvate + NADH + H+ (R01513, EC 1.1.1.95). Catalysed by D-3-phosphoglycerate dehydrogenase / 2-oxoglutarate reductase: OHA34_05365, OHA34_17455, serA (OHA34_32570).
2. 3-Phosphonooxypyruvate <=> O-Phospho-L-serine. O-Phospho-L-serine + 2-Oxoglutarate <=> 3-Phosphonooxypyruvate + L-Glutamate (R04173, EC 2.6.1.52). Catalysed by phosphoserine aminotransferase: serC (OHA34_27790).
3. O-Phospho-L-serine => L-Serine. O-Phospho-L-serine + H2O <=> L-Serine + Orthophosphate (R00582, EC 3.1.3.3). Catalysed by phosphoserine phosphatase: serB (OHA34_24585).

Glycine cleavage system (module M00621, complete in this genome)
1. Glycine + Lipoylprotein <=> [Protein]-S8-aminomethyldihydrolipoyllysine + CO2 (R03425, EC 1.4.4.2). Catalysed by glycine cleavage system P protein (glycine dehydrogenase): gcvP (OHA34_04715).
2. [Protein]-S8-aminomethyldihydrolipoyllysine + Tetrahydrofolate <=> Dihydrolipoylprotein + 5,10-Methylenetetrahydrofolate + Ammonia (R04125, EC 2.1.2.10). Catalysed by glycine cleavage system T protein (aminomethyltransferase): gcvT (OHA34_16220).
3. Dihydrolipoylprotein => Lipoylprotein. Dihydrolipoylprotein + NAD+ <=> Lipoylprotein + NADH + H+ (R03815, EC 1.8.1.4). Catalysed by dihydrolipoyl dehydrogenase: lpdA (OHA34_15755), lpdA (OHA34_35295).
4. From the substrate of step 2: Glycine + Tetrahydrofolate => Ammonia + 5,10-Methylenetetrahydrofolate. Glycine + Tetrahydrofolate + NAD+ <=> 5,10-Methylenetetrahydrofolate + Ammonia + CO2 + NADH + H+ (R01221, EC 1.4.1.27). Catalysed by glycine cleavage system P protein (glycine dehydrogenase): gcvP; dihydrolipoyl dehydrogenase: lpdA; glycine cleavage system T protein (aminomethyltransferase): gcvT; glycine cleavage system H protein: gcvH (OHA34_16225).

Cysteine biosynthesis, homocysteine + serine => cysteine (module M00338, complete in this genome)
1. L-Serine + L-Homocysteine => L-Cystathionine. L-Serine + L-Homocysteine <=> L-Cystathionine + H2O (R01290, EC 4.2.1.22). Catalysed by cystathionine beta-synthase: OHA34_10650, OHA34_29720.
2. L-Cystathionine <=> L-Cysteine. L-Cystathionine + H2O <=> L-Cysteine + Ammonia + 2-Oxobutanoate (R01001, EC 4.4.1.1). Catalysed by cystathionine gamma-lyase: OHA34_08685.

Further reactions
* Glycine <=> L-Serine. 5,10-Methylenetetrahydrofolate + Glycine + H2O <=> Tetrahydrofolate + L-Serine (R00945, EC 2.1.2.1). Catalysed by glycine hydroxymethyltransferase: OHA34_01280, OHA34_05840, OHA34_16230.
* L-Serine => Pyruvate. L-Serine <=> Pyruvate + Ammonia (R00220, EC 4.3.1.17, 4.3.1.19). Catalysed by L-serine dehydratase: OHA34_16235; threonine dehydratase: OHA34_09980, OHA34_28350, ilvA (OHA34_29765), OHA34_37445.
* N(alpha)-Acetyl-L-2,4-diaminobutyrate => L-2,4-Diaminobutanoate. N(alpha)-Acetyl-L-2,4-diaminobutyrate + H2O <=> L-2,4-Diaminobutanoate + Acetate (R09801, EC 3.5.1.125). Catalysed by N2-acetyl-L-2,4-diaminobutanoate deacetylase: OHA34_08535.
* Ectoine => 5-Hydroxyectoine. Ectoine + 2-Oxoglutarate + Oxygen <=> 5-Hydroxyectoine + Succinate + CO2 (R08050, EC 1.14.11.55). Catalysed by ectoine hydroxylase: thpD (OHA34_36920).
* (2S,3S)-2-Acetamido-3-hydroxy-4-aminobutyrate => 4-Amino-L-allothreonine. (2S,3S)-2-Acetamido-3-hydroxy-4-aminobutyrate + H2O <=> 4-Amino-L-allothreonine + Acetate (R13639, EC 3.5.1.125). Catalysed by N2-acetyl-L-2,4-diaminobutanoate deacetylase: OHA34_08535.
* L-Threonine <=> Glycine. L-Threonine <=> Glycine + Acetaldehyde (R00751, EC 4.1.2.48). Catalysed by threonine aldolase: OHA34_08520, OHA34_09105.
* Aminoacetone => Methylglyoxal. Aminoacetone + H2O + Oxygen <=> Methylglyoxal + Ammonia + Hydrogen peroxide (R02529, EC 1.4.3.4). Catalysed by monoamine oxidase: OHA34_36270.
* Glycine => Guanidinoacetate. L-Arginine + Glycine <=> L-Ornithine + Guanidinoacetate (R00565, EC 2.1.4.1). Catalysed by glycine amidinotransferase: OHA34_21505.
* Glycine <=> L-Allothreonine. L-Allothreonine <=> Glycine + Acetaldehyde (R06171, EC 4.1.2.48). Catalysed by threonine aldolase: OHA34_08520, OHA34_09105.
* L-Threonine => 2-Oxobutanoate. L-Threonine <=> 2-Oxobutanoate + Ammonia (R00996, EC 4.3.1.19). Catalysed by threonine dehydratase: OHA34_09980, OHA34_28350, ilvA, OHA34_37445.
* L-Serine <=> D-Serine (R00589, EC 5.1.1.10). Catalysed by amino-acid racemase: OHA34_03190.
* L-Serine => L-Cysteine. L-Serine + Hydrogen sulfide <=> L-Cysteine + H2O (R00891, EC 4.2.1.22). Catalysed by cystathionine beta-synthase: OHA34_10650, OHA34_29720.
* L-Serine => L-Tryptophan. L-Serine + Indoleglycerol phosphate <=> L-Tryptophan + D-Glyceraldehyde 3-phosphate + H2O (R02722, EC 4.2.1.20). Catalysed by tryptophan synthase alpha chain: trpA (OHA34_36620); tryptophan synthase beta chain: trpB (OHA34_36615).
* D-Glycerate => 2-Phospho-D-glycerate. D-Glycerate + ATP <=> 2-Phospho-D-glycerate + ADP (R08572, EC 2.7.1.165). Catalysed by glycerate 2-kinase: OHA34_01640, OHA34_34915.
* 2-Phospho-D-glycerate <=> 3-Phospho-D-glycerate (R01518, EC 5.4.2.11). Catalysed by 2,3-bisphosphoglycerate-dependent phosphoglycerate mutase: OHA34_27390.

Compounds on the reference map, across all species
CO2; Ammonia; Pyruvate; Glycine; Glyoxylate; L-Aspartate; L-Serine; L-Tryptophan; L-Cysteine; Tetrahydrofolate; 2-Oxobutanoate; Choline; 5,10-Methylenetetrahydrofolate; Hydroxypyruvate; L-Threonine; 3-Phospho-D-glycerate; Sarcosine; D-Glycerate; L-Homoserine; Creatine; 5-Aminolevulinate; L-Aspartate 4-semialdehyde; Methylglyoxal; Betaine aldehyde; Guanidinoacetate; 2-Phospho-D-glycerate; Betaine; D-Serine; 1,3-Diaminopropane; O-Phospho-L-serine; N,N-Dimethylglycine; O-Phospho-L-homoserine; [Protein]-S8-aminomethyldihydrolipoyllysine; Aminoacetone; Lipoylprotein; L-Cystathionine; Phosphatidylserine; Dihydrolipoylprotein; 4-Phospho-L-aspartate; (R)-1-Aminopropan-2-ol; 3-Phosphonooxypyruvate; L-2,4-Diaminobutanoate; L-2-Amino-3-oxobutanoic acid; L-Allothreonine; Ectoine; N(gamma)-Acetyldiaminobutyrate; 5-Hydroxyectoine; N(alpha)-Acetyl-L-2,4-diaminobutyrate; (2S,3S)-2-Acetamido-3-hydroxy-4-aminobutyrate; 4-Amino-L-allothreonine

Modules complete in this genome
* Serine biosynthesis, glycerate-3P => serine (M00020)
* Ectoine biosynthesis, aspartate => ectoine (M00033)
* Cysteine biosynthesis, homocysteine + serine => cysteine (M00338)
* Threonine biosynthesis, aspartate => homoserine => threonine (M00018)
* Glycine cleavage system (M00621)

Related pathways
* Glycolysis / Gluconeogenesis; Citrate cycle (TCA cycle); Purine metabolism; Alanine, aspartate and glutamate metabolism; Cysteine and methionine metabolism; Valine, leucine and isoleucine biosynthesis; Lysine biosynthesis; Arginine and proline metabolism; Cyanoamino acid metabolism; D-Amino acid metabolism; Glycerophospholipid metabolism; Sphingolipid metabolism; Pyruvate metabolism; Glyoxylate and dicarboxylate metabolism; Propanoate metabolism; Methane metabolism; Porphyrin metabolism; Sulfur metabolism
